A KEGG organism pathway
Organism: Clostridium ljungdahlii (Prokaryotes > Bacteria > Clostridia > Clostridium)
Genes are placed on KEGG's reference pathway by orthology. The organism may not use every step.

Genes:
* recJ1 (CLJU_c09240): single-stranded-DNA-specific exonuclease recJ [K07462; EC 3.1.-.-]
* ssb1 (CLJU_c10150): single-stranded DNA-binding protein [K03111]
* ssb3 (CLJU_c42780): predicted single-strand binding protein [K03111]
* recF (CLJU_c00040): predicted DNA replication and repair protein RecF [K03629]
* recO (CLJU_c08110): predicted DNA repair protein [K03584]
* recR (CLJU_c00870): predicted recombination protein RecR [K06187]
* recA (CLJU_c13280): recombinase RecA [K03553]
* polA (CLJU_c33610): DNA polymerase I [K02335; EC 2.7.7.7]
* ruvA (CLJU_c33830): Holliday junction DNA helicase [K03550]
* ruvB (CLJU_c33820): Holliday junction DNA helicase [K03551; EC 5.6.2.4]
* recG (CLJU_c12700): ATP-dependent DNA helicase [K03655; EC 5.6.2.4]
* CLJU_c05370: hypothetical protein [K03655; EC 5.6.2.4]
* recD (CLJU_c02590): exodeoxyribonuclease V alpha chain [K03581; EC 3.1.11.5]
* dnaE (CLJU_c03240): DNA polymerase III, alpha subunit [K02337; EC 2.7.7.7]
* polC (CLJU_c30690): DNA polymerase III [K03763; EC 2.7.7.7]
* dnaN (CLJU_c00020): DNA polymerase III, beta chain [K02338; EC 2.7.7.7]
* dnaX (CLJU_c00850): DNA polymerase III subunit gamma/tau [K02343; EC 2.7.7.7]
* CLJU_c07890: DNA polymerase III, delta subunit [K02340; EC 2.7.7.7]
* CLJU_c01410: DNA polymerase related protein [K02341; EC 2.7.7.7]
* CLJU_c19140: predicted exonuclease [K02342; EC 2.7.7.7]
* CLJU_c36230: putative exonuclease with a BRCT domain [K02342; EC 2.7.7.7]
* CLJU_c36410: predicted DNA polymerase III [K02342; EC 2.7.7.7]
* CLJU_c12550: predicted primosomal protein N' [K04066; EC 5.6.2.4]

Name of this pathway: Homologous recombination - Clostridium ljungdahlii
KEGG pathway clj03440
Class: Genetic Information Processing > Replication and repair

Homologous recombination (HR) is essential for the accurate repair of DNA double-strand breaks (DSBs), potentially lethal lesions. HR takes place in the late S-G2 phase of the cell cycle and involves the generation of a single-stranded region of DNA, followed by strand invasion, formation of a Holliday junction, DNA synthesis using the intact strand as a template, branch migration and resolution. It is investigated that RecA/Rad51 family proteins play a central role. The breast cancer susceptibility protein Brca2 and the RecQ helicase BLM (Bloom syndrome mutated) are tumor suppressors that maintain genome integrity, at least in part, through HR.
